# Other glycan degradation - Flavobacterium keumense
KEGG pathway fke00511
Organism: Flavobacterium keumense (Prokaryotes > Bacteria > Bacteroidota > Flavobacterium)
Projected from a reference pathway through KEGG orthologs, so not all of it need apply to this organism.
Only part of this genome's gene assignments is listed here.
Class: Metabolism > Glycan biosynthesis and metabolism

Genes:
MG292_05190: glucosylceramidase [K01201; EC 3.2.1.45]
